Protein sumoylation in Melanocharis versteri

Class: Protein modification. Proteins placed by automatic annotation (unreviewed entries).

Other members. Genes: Uba2_0 (MELVER_R08198, A0A7K7Z6I5), Pias2 (MELVER_R11710, A0A7K7ZRG2), Nsmce2 (MELVER_R03221, A0A7K7ZRQ8), Pias1 (MELVER_R11912, A0A7K8ACE5)
